Gut microbiome atlas model msp_0306: Exchange and demand reactions
Organism: Firmicutes bacterium CAG:176 (metagenomic species pangenome msp_0306)
132 reactions.

Boundary reactions, boundary, both ways: Cl-; Cu2+; Mg; Ca2+; H2O; H2; Fe2+; fe3; L-Alanine; L-Arginine; L-Asparagine; L-Aspartate; L-Cysteine; L-Glutamate; L-Glutamine; L-Histidine; L-Isoleucine; L-Leucine; L-Lysine; L-Methionine; L-Phenylalanine; L-Threonine; L-Tryptophan; L-Tyrosine; L-Valine; Glycine; L-Proline; Mn2+; Co2+; Folate; H+; Zn2+; L-Serine.

Boundary reactions, boundary, closed by default: Sulfate; O2; H2S; Allantoin; Amylotriose; BIOT; Cytidine; Cytosine; D-Alanine; Deoxyguanosine; Deoxyinosine; Deoxyuridine; D-Serine; GLUM; Glycerol; GSH; Guanine; Homocysteine; L-Inositol; Ornithine; PPi; XAN; 5'-Deoxyadenosine; BET; Calomide; Cbl; Citrate; Cys-Gly; Glycolaldehyde; Maltohexaose; Methanol; N-Acetyl-D-glucosamine; PM; Putrescine; Sorbitol; Spermidine; Taurine; Thiamin; TRHL; Oxidized glutathione; Adenine; Nicotinamide; 4-Hydroxybenzoate; D-Glutamate; Nitrate; Siroheme; Menaquinone 7; 2-Demethylmenaquinone 8; Menaquinone 8; Ubiquinone-8; Nicotinamide ribonucleotide; 1,2-Diacyl-sn-glycerol dioctadecanoyl; L-Fucose; Amylose; Melitose; H2O2; NO; Sulfite.

Boundary reactions, boundary, leaves the system: NH3; Biomass; Butyrate; D-Lactate; Formate; Propionate; CO2; Acetate; Succinate; Acetaldehyde; Choline; Acetoacetate; Formaldehyde; Fumarate; indol; Isovaleric acid.

Boundary reactions, boundary, enters the system: Nitrite; Phosphate; D-Glucose; Adenosine; AMP; Deoxyadenosine; Deoxycytidine; D-Ribose; Heme; HYXN; Inosine; LACT; Maltose; Niacin; Pyridoxal; Riboflavin; Sucrose; Thyminose; Uracil; Uridine; PAN; D-Fructose; D-Mannose; beta D-Galactose; Starch.